Organism: Trochodendron aralioides
Source: MapMan bin assignment (PLAZA 5.0)

Large subunit zeta (1):
TAR626G1624

Large subunit beta (2):
TAR371G0035, TAR371G0490

Medium subunit mu (1):
TAR365G0003

MapMan bin: Vesicle trafficking > post-Golgi trafficking > clathrin coated vesicle (CCV) machinery > AP-5 cargo adaptor complex
Identifier: 22.3.1.6
Parent bin: Vesicle trafficking > post-Golgi trafficking > clathrin coated vesicle (CCV) machinery
Child terms with annotated genes: Vesicle trafficking > post-Golgi trafficking > clathrin coated vesicle (CCV) machinery > AP-5 cargo adaptor complex > large subunit zeta (AP5Z) (1); Vesicle trafficking > post-Golgi trafficking > clathrin coated vesicle (CCV) machinery > AP-5 cargo adaptor complex > large subunit beta (AP5B) (2); Vesicle trafficking > post-Golgi trafficking > clathrin coated vesicle (CCV) machinery > AP-5 cargo adaptor complex > medium subunit mu (AP5M) (1)
